AGORA2 Lactobacillus brevis KB290: Glycolysis/gluconeogenesis
Organism: Lactobacillus brevis KB290
30 reactions and 39 genes.
Reactions are grouped by the subsystem they have in other AGORA2 strains.

reaction | equation | compartment | EC | gene rule | PMID
6PHBG: 6-phospho-beta-glucosidase | H2O + Salicin 6-phosphate => 2-(Hydroxymethyl)phenol + D-Glucose 6-phosphate | cytoplasm | 3.2.1.86 | LVISKB_RS02285 | -
G6PI: alpha-D-Glucose 6-phosphate ketol-isomerase | D-Glucose 6-phosphate <=> beta-D-glucose 6-phosphate | cytoplasm | 5.3.1.9 | LVISKB_RS03695 or DQN51_RS03830 | -
G6PI3: beta-D-Glucose 6-phosphate ketol-isomerase | beta-D-glucose 6-phosphate <=> D-Fructose 6-phosphate | cytoplasm | 5.3.1.9 | LVISKB_RS03695 or DQN51_RS03830 | -
PFK: Phosphofructokinase | ATP + D-Fructose 6-phosphate => ADP + D-Fructose 1,6-bisphosphate + H+ | cytoplasm | 2.7.1.11 | - | -
FBA: Fructose-Bisphosphate Aldolase | D-Fructose 1,6-bisphosphate <=> Dihydroxyacetone phosphate + Glyceraldehyde 3-phosphate | cytoplasm | 4.1.2.13 | - | -
TPI: Triose-Phosphate Isomerase | Dihydroxyacetone phosphate <=> Glyceraldehyde 3-phosphate | cytoplasm | 5.3.1.1 | 1001583.3.663_45.peg | -
GAPD: Glyceraldehyde-3-Phosphate Dehydrogenase | Glyceraldehyde 3-phosphate + NAD+ + phosphate <=> 3-Phospho-D-glyceroyl phosphate + H+ + NADH | cytoplasm | 1.2.1.12, 1.2.1.59 | 1001583.3.661_11.peg | -
GAPD_NADP: D-Glyceraldehyde-3-phosphate:NADP+ oxidoreductase(phosphorylating) | Glyceraldehyde 3-phosphate + NADP+ + phosphate <=> 3-Phospho-D-glyceroyl phosphate + H+ + NADPH | cytoplasm | 1.2.1.13, 1.2.1.59 | 1001583.3.321_12.peg | -
PGK: Phosphoglycerate Kinase | 3-Phospho-D-glycerate + ATP <=> 3-Phospho-D-glyceroyl phosphate + ADP | cytoplasm | 2.7.2.3 | 1001583.3.662_30.peg | -
PGI: Glucose-6-Phosphate Isomerase | D-Glucose 6-phosphate <=> D-Fructose 6-phosphate | cytoplasm | 5.3.1.9 | 1001583.3.744_27.peg | -
PGMT2: phosphoglucomutase | beta D-Glucose 1-phosphate <=> beta-D-glucose 6-phosphate | cytoplasm | 5.4.2.2 | WP_011668239.1 or LVISKB_RS09620 or LVISKB_RS07255 or WP_011668239.1 or LVISKB_RS09620 or LVISKB_RS07255 | -
PGMT: Phosphoglucomutase | D-Glucose 1-phosphate <=> D-Glucose 6-phosphate | cytoplasm | 5.4.2.2, 5.4.2.5, 5.4.2.8 | LVISKB_RS09540 or DQN51_RS09955 or WP_011668239.1 or LVISKB_RS07255 or LVISKB_RS09620 | -
6PHBG2: Salicin 6 phosphate glucohydrolase | H2O + Salicin 6-phosphate => 2-(Hydroxymethyl)phenol + beta-D-glucose 6-phosphate | cytoplasm | 3.2.1.86 | LVISKB_RS02285 or LVISKB_RS02285 | -
AB6PGH: Arbutin 6-phosphate glucohydrolase | Arbutin 6-phosphate + H2O => D-Glucose 6-phosphate + Hydroquinone | cytoplasm | 3.2.1.86 | LVISKB_RS02285 | -
AB6PGH2: Arbutin 6-phosphate glucohydrolase | Arbutin 6-phosphate + H2O => beta-D-glucose 6-phosphate + Hydroquinone | cytoplasm | 3.2.1.86 | LVISKB_RS02285 or LVISKB_RS02285 | -
ACS: Acetyl Coenzyme A Synthetase | Acetate + ATP + CoA => Acetyl-CoA + AMP + Diphosphate | cytoplasm | 6.2.1.1 | - | -
PDHbr: pyruvate dehydrogenase (dihydrolipoamide) reversible | S-Acetyldihydrolipoamide + CoA <=> Acetyl-CoA + dihydrolipoamide | cytoplasm | 2.3.1.12 | LVISKB_RS06705 | -
PDHc: pyruvate dehydrogenase (dihydrolipoamide dehydrogenase) | dihydrolipoamide + NAD+ => H+ + lipoamide + NADH | cytoplasm | 1.8.1.4 | LVISKB_RS06700 | -
AHPPM: alpha-D-Hexose 1-phosphate 1,6-phosphomutase | alpha-D-Hexose 1-phosphate <=> alpha-D-Hexose 6-phosphate | cytoplasm | - | LVISKB_RS07255 or LVISKB_RS09620 or WP_011668239.1 | -
ALCD2x: alcohol dehydrogenase (ethanol) | Ethanol + NAD+ <=> Acetaldehyde + H+ + NADH | cytoplasm | 1.1.1.1, 1.1.1.71 | LVISKB_RS00555 or WP_041815855.1 or LVISKB_RS05495 or WP_011667636.1 or LVISKB_RS01230 or LVISKB_RS04770 or LVISKB_RS04770 or WP_011667636.1 or LVISKB_RS01230 or LVISKB_RS05495 or WP_041815855.1 or LVISKB_RS00555 | -
BGLA1: 6-phospho-beta-glucosidase | 6-Phospho-beta-D-glucosyl-(1,4)-D-glucose + H2O => D-Glucose 6-phosphate + D-glucose | cytoplasm | 3.2.1.86 | LVISKB_RS02285 or LVISKB_RS02285 | -
GALM1r: aldose 1-epimerase (glucose), reversible | beta D-glucose <=> D-glucose | cytoplasm | 5.1.3.3 | LVISKB_RS09545 or LVISKB_RS01770 | -
HEX1: Hexokinase (D-Glucose:ATP) | ATP + D-glucose => ADP + D-Glucose 6-phosphate + H+ | cytoplasm | 2.7.1.1, 2.7.1.2 | WP_024855063.1 or LVISKB_RS04875 | -
ENO: Enolase | D-Glycerate 2-phosphate <=> H2O + Phosphoenolpyruvate | cytoplasm | 4.2.1.11 | 1001583.3.664_3.peg | -
PYK: Pyruvate Kinase | ADP + H+ + Phosphoenolpyruvate => ATP + Pyruvate | cytoplasm | 2.7.1.40 | 1001583.3.1201_36.peg | -
LDH_L: L-Lactate Dehydrogenase | L-lactate + NAD+ <=> H+ + NADH + Pyruvate | cytoplasm | 1.1.1.27 | LVISKB_RS02570 or LVISKB_RS06695 or DQN51_RS02765 or LVISKB_RS02570 or DQN51_RS02765 or LVISKB_RS06695 | -
FRUK: fructose-1-phosphate kinase | ATP + D-Fructose 1-phosphate => ADP + D-Fructose 1,6-bisphosphate + H+ | cytoplasm | 2.7.1.56 | LVISKB_RS09525 or WP_011668585.1 | -
HEXb: ATPD-glucose 6-phosphotransferase | ATP + beta D-glucose => ADP + beta-D-glucose 6-phosphate + H+ | cytoplasm | 2.7.1.1 | LVISKB_RS04875 or WP_024855063.1 | -
PFK_2: Phosphofructokinase | ATP + D-Tagatose 6-phosphate => ADP + H+ + D-Tagatose 1,6-biphosphate | cytoplasm | 2.7.1.11 | LVISKB_RS08260 or LVISKB_RS07265 or WP_041815159.1 or WP_011668585.1 or LVISKB_RS09525 | -
PGM: Phosphoglycerate Mutase | D-Glycerate 2-phosphate <=> 3-Phospho-D-glycerate | cytoplasm | 5.4.2.1, 5.4.2.11, 5.4.2.12 | 1001583.3.1295_33.peg or 1001583.3.2013_33.peg or 1001583.3.2213_33.peg or 1001583.3.571_33.peg | -